EMBL GEMs Moraxella porci DSM 25326 CCUG 54912: Murein Biosynthesis
Organism: Moraxella porci DSM 25326 CCUG 54912
8 reactions and 5 genes.
The model file names no subsystems; reactions are grouped by the subsystem or pathway that their identifiers have in BiGG, VMH, KEGG or MetaCyc, so a group may be only a fragment of its pathway.

- 2 Undecaprenyl-diphospho-N-acetylmuramoyl-(N-acetylglucosamine)-L-ala-D-glu-meso-2,6-diaminopimeloyl-D-ala-D-ala [cytosol] -> 2 H+ [cytosol] + 2 Undecaprenyl diphosphate [cytosol] + Two linked disacharide pentapeptide murein units (uncrosslinked, middle of chain) [periplasm]. Murein polymerizing transglycosylase, encoded by WP_078316813.1 or WP_078317001.1 or WP_078317884.1 or (WP_078316813.1 and WP_078318145.1) or (WP_078317884.1 and WP_078318145.1).
- Two linked disacharide pentapeptide murein units (uncrosslinked, middle of chain) -> D-Alanine + Two disacharide linked murein units, pentapeptide crosslinked tetrapeptide (A2pm->D-ala) (middle of chain) in the periplasm. Murein crosslinking transpeptidase 1A:(A2pm->D-ala) (periplasm), encoded by WP_078316813.1 or WP_078317304.1 or WP_078317884.1.
- H2O + Two disacharide linked murein units, pentapeptide crosslinked tetrapeptide (A2pm->D-ala) (middle of chain) -> D-Alanyl-D-alanine + Two disacharide linked murein units, tripeptide crosslinked tetrapeptide (A2pm->D-ala) (middle of chain) in the periplasm. Murein L,D-carboxypeptidase (murein5px4p) (periplasm) (EC 3.4.17.13), no gene assigned.
- Two linked disacharide pentapeptide murein units (uncrosslinked, middle of chain) -> D-Alanyl-D-alanine + Two disacharide linked murein units, pentapeptide corsslinked tripeptide (A2pm->A2pm) (middle of chain) in the periplasm. Murein crosslinking transpeptidase 1B:(A2pm->A2pm) (periplasm), encoded by WP_078316813.1 or WP_078317884.1.
- H2O + Two disacharide linked murein units, pentapeptide corsslinked tripeptide (A2pm->A2pm) (middle of chain) -> D-Alanyl-D-alanine + Two disacharide linked murein units, tripeptide crosslinked tripeptide (A2pm->A2pm) (middle of chain) in the periplasm. Murein L,D-carboxypeptidase (murein5px3p) (periplasm) (EC 3.4.17.13), no gene assigned.
- Undecaprenyl-diphospho-N-acetylmuramoyl-(N-acetylglucosamine)-L-ala-D-glu-meso-2,6-diaminopimeloyl-D-ala-D-ala [cytosol] + Two linked disacharide pentapeptide murein units (uncrosslinked, middle of chain) [periplasm] -> H+ [cytosol] + Undecaprenyl diphosphate [cytosol] + Three linked disacharide pentapeptide murein units (uncrosslinked, middle of chain) [periplasm]. Murein polymerizing transglycosylase 2 (three linked units), encoded by WP_078316813.1 or WP_078317001.1 or WP_078317884.1 or (WP_078316813.1 and WP_078318145.1) or (WP_078317884.1 and WP_078318145.1).
- Three linked disacharide pentapeptide murein units (uncrosslinked, middle of chain) -> 2 D-Alanine + Three disacharide linked murein units (pentapeptide crosslinked tetrapeptide (A2pm->D-ala) tetrapeptide corsslinked tetrapeptide (A2pm->D-ala)) (middle of chain) in the periplasm. Murein crosslinking transpeptidase 1A:(A2pm->D-ala) (periplasm), encoded by WP_078316813.1 or WP_078317304.1 or WP_078317884.1.
- H2O + Three disacharide linked murein units (pentapeptide crosslinked tetrapeptide (A2pm->D-ala) tetrapeptide corsslinked tetrapeptide (A2pm->D-ala)) (middle of chain) -> D-Alanine + Three disacharide linked murein units (tetrapeptide crosslinked tetrapeptide (A2pm->D-ala) & tetrapeptide corsslinked tetrapeptide (A2pm->D-ala)) (middle of chain) in the periplasm. Murein D,D-carboxypeptidase (murein5px4px4p) (periplasm) (EC 3.4.16.4), no gene assigned.